# RNA processing > pre-mRNA splicing > U2-type-intron-specific major spliceosome > U5 small nuclear ribonucleoprotein particle (snRNP) > protein factor (PRPF8/SUS2)

Organism: Durio zibethinus
Source: MapMan bin assignment (PLAZA 5.0)

Genes assigned to this bin (2):
- Duzib160G0553
- Duzib235G1417

Identifier: 16.2.1.4.4
Parent bin: RNA processing > pre-mRNA splicing > U2-type-intron-specific major spliceosome > U5 small nuclear ribonucleoprotein particle (snRNP)
